Lipoprotein biosynthesis (N-acyl transfer) in Corynebacterium hindlerae

Class: Protein modification. Proteins placed by automatic annotation (unreviewed entries).

Member: apolipoprotein N-acyltransferase (EC 2.3.1.269). Genes: lnt (HW450_00445, A0A7G5FF80)
  N-terminal S-1,2-diacyl-sn-glyceryl-L-cysteinyl-[lipoprotein] + a glycerophospholipid = N-acyl-S-1,2-diacyl-sn-glyceryl-L-cysteinyl-[lipoprotein] + a 2-acyl-sn-glycero-3-phospholipid + H(+) [RHEA:48228]
